Organism: Xanthomonas theicola. Proteins placed by automatic annotation (unreviewed entries).

Sub-pathway: sirohydrochlorin from precorrin-2
Step 1 of 1: precorrin-2 dehydrogenase (EC 1.3.1.76). Genes: XthCFBP4691_04875 (A0A2S6ZIV6), cobA (XthCFBP4691_04160, A0A2S6ZJG6)
  precorrin-2 + NAD(+) = sirohydrochlorin + NADH + 2 H(+) [RHEA:15613]

Pathway: siroheme biosynthesis (porphyrin-containing compound metabolism) in Xanthomonas theicola.
